One subsystem of EMBL GEMs Nocardia terpenica IFM 0406, a genome-scale metabolic model of Nocardia terpenica IFM 0406: 3 reactions and 2 genes.
The model file names no subsystems; reactions are grouped by the subsystem or pathway that their identifiers have in BiGG, VMH, KEGG or MetaCyc, so a group may be only a fragment of its pathway.

1. Allantoin transport in via proton symport
   Allantoin [extracellular space] + H+ [extracellular space] <-> Allantoin [cytosol] + H+ [cytosol]
   Genes: WP_067596155.1

2. Deoxyguanosine kinase, EC 2.7.1.113, 2.7.1.145, 2.7.1.74
   ATP + Deoxyguanosine -> ADP + DGMP + H+  (cytosol)

3. Nucleoside diphosphate kinase  ATPIDP, EC 2.7.4.6
   ATP + IDP -> ADP + ITP  (cytosol)
   Genes: ndk

Subsystem: Purine metabolism